Organism: Asparagus officinalis
Source: MapMan bin assignment (PLAZA 5.0)

Regulator (1):
evm.TU.AsparagusV1_01.1277.V1.1

MapMan bin: Cell cycle organisation > mitosis and meiosis > meiotic recombination > meiotic exit
Identifier: 13.3.5.6
Parent bin: Cell cycle organisation > mitosis and meiosis > meiotic recombination
Child terms with annotated genes: Cell cycle organisation > mitosis and meiosis > meiotic recombination > meiotic exit > meiotic exit regulator (MS5/TDM1) (1)
